NAD Metabolism in Salisediminibacterium haloalkalitolerans 10nlg
Subsystem of EMBL GEMs Salisediminibacterium haloalkalitolerans 10nlg, a genome-scale metabolic model of Salisediminibacterium haloalkalitolerans 10nlg. It holds 4 reactions and 4 genes.
The model file names no subsystems; reactions are grouped by the subsystem or pathway that their identifiers have in BiGG, VMH, KEGG or MetaCyc, so a group may be only a fragment of its pathway.

- H2O + NMN → Phosphate + N Ribosylnicotinamide C11H15N2O5 in the cytosol. Nicotinamide ribonucleotide phosphohydrolase (EC 3.1.3.5), encoded by WP_093073984.1.
- Phosphate + N Ribosylnicotinamide C11H15N2O5 ⇌ H+ + Nicotinamide + Alpha-D-Ribose 1-phosphate in the cytosol. Purine nucleoside phosphorylase (EC 2.4.2.1), encoded by WP_093071594.1 or WP_093071595.1 or WP_093072317.1.
- H+ + Nicotinate + Alpha-D-Ribose 1-phosphate → Phosphate + Nicotinate D-ribonucleoside in the cytosol. Nucleotide phosphatase (EC 2.4.2.1), no gene assigned.
- ATP + Nicotinate D-ribonucleoside → ADP + H+ + Nicotinate D-ribonucleotide in the cytosol. Nicotinate D-ribonucleotide synthase (ATP) (EC 2.7.1.173), encoded by WP_093073984.1.